Tetrahydrobiopterin biosynthesis in Strix occidentalis caurina

Class: Cofactor biosynthesis. Proteins placed by automatic annotation (unreviewed entries).

Other members. Genes: ENSSOCG00000002163.1 (A0A8D0EMU0)
